Glycerophospholipid metabolism in Pseudomonas fluorescens F113 (part 2 of 2)
Subsystem of AGORA2 Pseudomonas fluorescens F113, a genome-scale metabolic model of Pseudomonas fluorescens F113, version 2.01. It holds 181 reactions and 34 genes.
Reactions are grouped by the subsystem they have in other AGORA2 strains.

92. anteisoheptadecanoyl-CDPdiacylglycerol-serine O-phosphatidyltransferase, EC 2.7.8.8
   CDP-1,2-dianteisoheptadecanoylglycerol (14-methyl-hexadecanoyl, anteiso-C17) + L-serine => CMP + H+ + Phosphatidylserine (14-methyl-hexadecanoyl, anteiso-C17)  (cytoplasm)
   Genes: PSF113_RS55640 or PSF113_RS44780

93. anteisoheptadecanoyl-phosphatidylserine decarboxylase, EC 4.1.1.65
   H+ + Phosphatidylserine (14-methyl-hexadecanoyl, anteiso-C17) => CO2 + Phosphatidylethanolamine (14-methyl-hexadecanoyl, anteiso-C17)  (cytoplasm)
   Genes: PSF113_RS33075

94. isotetradecanoyl-glycerol-3-phosphate O-acyltransferase, EC 2.3.1.15
   Glycerol 3-phosphate + H+ + fa1coa,Iso-C14:0 CoA Isotetradecanoyl-CoA => 1-isotetradecanoyl-sn-glycerol 3-phosphate (12-methyl-tridecanoyl, iso-C14) + CoA  (cytoplasm)
   Genes: PSF113_RS35980 or (PSF113_RS57650 and PSF113_RS51490)

95. isotetradecanoyl-1-acylglycerol-3-phosphate O-acyltransferase, EC 2.3.1.51
   1-isotetradecanoyl-sn-glycerol 3-phosphate (12-methyl-tridecanoyl, iso-C14) + fa1coa,Iso-C14:0 CoA Isotetradecanoyl-CoA => CoA + H+ + 1,2-diisotetradecanoyl-sn-glycerol 3-phosphate (12-methyl-tridecanoyl, iso-C14)  (cytoplasm)
   Genes: PSF113_RS30270 or PSF113_RS51230 or PSF113_RS56865 or PSF113_RS37195

96. isotetradecanoyl-phosphatidate cytidylyltransferase, EC 2.7.7.41
   CTP + H+ + 1,2-diisotetradecanoyl-sn-glycerol 3-phosphate (12-methyl-tridecanoyl, iso-C14) => CDP-1,2-diisotetradecanoylglycerol (12-methyl-tridecanoyl, iso-C14) + Diphosphate  (cytoplasm)
   Genes: PSF113_RS56870 or PSF113_RS36095

97. isotetradecanoyl-CDPdiacylglycerolsn-glycerol-3-phosphate 3-phosphatidyltransferase, EC 2.7.8.5
   CDP-1,2-diisotetradecanoylglycerol (12-methyl-tridecanoyl, iso-C14) + Glycerol 3-phosphate => CMP + H+ + Phosphatidylglycerophosphate (12-methyltridecanoyl, iso-C14)  (cytoplasm)
   Genes: PSF113_RS56845 or PSF113_RS47025

98. isotetradecanoyl-Phosphatidylglycerophosphate phosphohydrolase, EC 3.1.3.27
   H2O + Phosphatidylglycerophosphate (12-methyltridecanoyl, iso-C14) => Phosphatidylglycerol (12-methyltridecanoyl, iso-C14) + phosphate  (cytoplasm)
   Genes: PSF113_RS56985

99. isotetradecanoyl-CDPdiacylglycerol-serine O-phosphatidyltransferase, EC 2.7.8.8
   CDP-1,2-diisotetradecanoylglycerol (12-methyl-tridecanoyl, iso-C14) + L-serine => CMP + H+ + Phosphatidylserine (12-methyl-tridecanoyl, iso-C14)  (cytoplasm)
   Genes: PSF113_RS44780 or PSF113_RS55640

100. isotetradecanoyl-phosphatidylserine decarboxylase, EC 4.1.1.65
   H+ + Phosphatidylserine (12-methyl-tridecanoyl, iso-C14) => CO2 + Phosphatidylethanolamine (12-methyl-tridecanoyl, iso-C14)  (cytoplasm)
   Genes: PSF113_RS33075

101. isopentadecanoyl-glycerol-3-phosphate O-acyltransferase, EC 2.3.1.15
   Glycerol 3-phosphate + H+ + fa3coa,Iso-C15:0 CoA Isopentadecanoyl-CoA => 1-isopentadecanoyl-sn-glycerol 3-phosphate (13-methyl-tetradecanoyl, iso-C15) + CoA  (cytoplasm)
   Genes: PSF113_RS35980 or (PSF113_RS51490 and PSF113_RS57650)

102. isopentadecanoyl-1-acylglycerol-3-phosphate O-acyltransferase, EC 2.3.1.51
   1-isopentadecanoyl-sn-glycerol 3-phosphate (13-methyl-tetradecanoyl, iso-C15) + fa3coa,Iso-C15:0 CoA Isopentadecanoyl-CoA => CoA + H+ + 1,2-diisopentadecanoyl-sn-glycerol 3-phosphate (13-methyl-tetradecanoyl, iso-C15)  (cytoplasm)
   Genes: PSF113_RS37195 or PSF113_RS30270 or PSF113_RS56865 or PSF113_RS51230

103. isopentadecanoyl-phosphatidate cytidylyltransferase, EC 2.7.7.41
   CTP + H+ + 1,2-diisopentadecanoyl-sn-glycerol 3-phosphate (13-methyl-tetradecanoyl, iso-C15) => CDP-1,2-diisopentadecanoylglycerol (13-methyl-tetradecanoyl, iso-C15) + Diphosphate  (cytoplasm)
   Genes: PSF113_RS56870 or PSF113_RS36095

104. isopentadecanoyl-CDPdiacylglycerolsn-glycerol-3-phosphate 3-phosphatidyltransferase, EC 2.7.8.5
   CDP-1,2-diisopentadecanoylglycerol (13-methyl-tetradecanoyl, iso-C15) + Glycerol 3-phosphate => CMP + H+ + Phosphatidylglycerophosphate (13-methyltetradecanoyl, iso-C15)  (cytoplasm)
   Genes: PSF113_RS56845 or PSF113_RS47025

105. isopentadecanoyl-Phosphatidylglycerophosphate phosphohydrolase, EC 3.1.3.27
   H2O + Phosphatidylglycerophosphate (13-methyltetradecanoyl, iso-C15) => Phosphatidylglycerol (13-methyltetradecanoyl, iso-C15) + phosphate  (cytoplasm)
   Genes: PSF113_RS56985

106. isopentadecanoyl-CDPdiacylglycerol-serine O-phosphatidyltransferase, EC 2.7.8.8
   CDP-1,2-diisopentadecanoylglycerol (13-methyl-tetradecanoyl, iso-C15) + L-serine => CMP + H+ + Phosphatidylserine (13-methyl-tetradecanoyl, iso-C15)  (cytoplasm)
   Genes: PSF113_RS44780 or PSF113_RS55640

107. isopentadecanoyl-phosphatidylserine decarboxylase, EC 4.1.1.65
   H+ + Phosphatidylserine (13-methyl-tetradecanoyl, iso-C15) => CO2 + Phosphatidylethanolamine (13-methyl-tetradecanoyl, iso-C15)  (cytoplasm)
   Genes: PSF113_RS33075

108. isohexadecanoyl-glycerol-3-phosphate O-acyltransferase, EC 2.3.1.15
   Glycerol 3-phosphate + H+ + fa6coa,Iso-C16:0 CoA Isohexadecanoyl-CoA => 1-isohexadecanoyl-sn-glycerol 3-phosphate (14-methyl-pentadecanoyl, iso-C16) + CoA  (cytoplasm)
   Genes: PSF113_RS35980 or (PSF113_RS57650 and PSF113_RS51490)

109. isohexadecanoyl-1-acylglycerol-3-phosphate O-acyltransferase, EC 2.3.1.51
   1-isohexadecanoyl-sn-glycerol 3-phosphate (14-methyl-pentadecanoyl, iso-C16) + fa6coa,Iso-C16:0 CoA Isohexadecanoyl-CoA => CoA + H+ + 1,2-diisohexadecanoyl-sn-glycerol 3-phosphate (14-methyl-pentadecanoyl, iso-C16)  (cytoplasm)
   Genes: PSF113_RS37195 or PSF113_RS51230 or PSF113_RS56865 or PSF113_RS30270

110. isohexadecanoyl-phosphatidate cytidylyltransferase, EC 2.7.7.41
   CTP + H+ + 1,2-diisohexadecanoyl-sn-glycerol 3-phosphate (14-methyl-pentadecanoyl, iso-C16) => CDP-1,2-diisohexadecanoylglycerol (14-methyl-pentadecanoyl, iso-C16) + Diphosphate  (cytoplasm)
   Genes: PSF113_RS56870 or PSF113_RS36095

111. isohexadecanoyl-CDPdiacylglycerolsn-glycerol-3-phosphate 3-phosphatidyltransferase, EC 2.7.8.5
   CDP-1,2-diisohexadecanoylglycerol (14-methyl-pentadecanoyl, iso-C16) + Glycerol 3-phosphate => CMP + H+ + Phosphatidylglycerophosphate (14-methylpentadecanoyl, iso-C16)  (cytoplasm)
   Genes: PSF113_RS56845 or PSF113_RS47025

112. isohexadecanoyl-Phosphatidylglycerophosphate phosphohydrolase, EC 3.1.3.27
   H2O + Phosphatidylglycerophosphate (14-methylpentadecanoyl, iso-C16) => Phosphatidylglycerol (14-methylpentadecanoyl, iso-C16) + phosphate  (cytoplasm)
   Genes: PSF113_RS56985

113. isohexadecanoyl-CDPdiacylglycerol-serine O-phosphatidyltransferase, EC 2.7.8.8
   CDP-1,2-diisohexadecanoylglycerol (14-methyl-pentadecanoyl, iso-C16) + L-serine => CMP + H+ + Phosphatidylserine (14-methyl-pentadecanoyl, iso-C16)  (cytoplasm)
   Genes: PSF113_RS55640 or PSF113_RS44780

114. isohexadecanoyl-phosphatidylserine decarboxylase, EC 4.1.1.65
   H+ + Phosphatidylserine (14-methyl-pentadecanoyl, iso-C16) => CO2 + Phosphatidylethanolamine (14-methyl-pentadecanoyl, iso-C16)  (cytoplasm)
   Genes: PSF113_RS33075

115. isoheptadecanoyl-glycerol-3-phosphate O-acyltransferase, EC 2.3.1.15
   Glycerol 3-phosphate + fa11coa, Iso-C17:0 CoA Isoheptadecanoyl-CoA => 1-isoheptadecanoyl-sn-glycerol 3-phosphate (15-methyl-hexadecanoyl, iso-C17) + CoA  (cytoplasm)
   Genes: PSF113_RS35980 or (PSF113_RS51490 and PSF113_RS57650)

116. isoheptadecanoyl-1-acylglycerol-3-phosphate O-acyltransferase, EC 2.3.1.51
   1-isoheptadecanoyl-sn-glycerol 3-phosphate (15-methyl-hexadecanoyl, iso-C17) + fa11coa, Iso-C17:0 CoA Isoheptadecanoyl-CoA => CoA + 1,2-diisoheptadecanoyl-sn-glycerol 3-phosphate (15-methyl-hexadecanoyl, iso-C17)  (cytoplasm)
   Genes: PSF113_RS56865 or PSF113_RS51230 or PSF113_RS30270 or PSF113_RS37195

117. isoheptadecanoyl-phosphatidate cytidylyltransferase, EC 2.7.7.41
   CTP + H+ + 1,2-diisoheptadecanoyl-sn-glycerol 3-phosphate (15-methyl-hexadecanoyl, iso-C17) => CDP-1,2-diisoheptadecanoylglycerol (15-methyl-hexadecanoyl, iso-C17) + Diphosphate  (cytoplasm)
   Genes: PSF113_RS56870 or PSF113_RS36095

118. isoheptadecanoyl-CDPdiacylglycerolsn-glycerol-3-phosphate 3-phosphatidyltransferase, EC 2.7.8.5
   CDP-1,2-diisoheptadecanoylglycerol (15-methyl-hexadecanoyl, iso-C17) + Glycerol 3-phosphate => CMP + H+ + Phosphatidylglycerophosphate (15-methyl-hexadecanoyl, iso-C17)  (cytoplasm)
   Genes: PSF113_RS47025 or PSF113_RS56845

119. isoheptadecanoyl-Phosphatidylglycerophosphate phosphohydrolase, EC 3.1.3.27
   H2O + Phosphatidylglycerophosphate (15-methyl-hexadecanoyl, iso-C17) => Phosphatidylglycerol (15-methyl-hexadecanoyl, iso-C17) + phosphate  (cytoplasm)
   Genes: PSF113_RS56985

120. isoheptadecanoyl-CDPdiacylglycerol-serine O-phosphatidyltransferase, EC 2.7.8.8
   CDP-1,2-diisoheptadecanoylglycerol (15-methyl-hexadecanoyl, iso-C17) + L-serine => CMP + H+ + Phosphatidylserine (15-methyl-hexadecanoyl, iso-C17)  (cytoplasm)
   Genes: PSF113_RS55640 or PSF113_RS44780

121. isoheptadecanoyl-phosphatidylserine decarboxylase, EC 4.1.1.65
   H+ + Phosphatidylserine (15-methyl-hexadecanoyl, iso-C17) => CO2 + Phosphatidylethanolamine (15-methyl-hexadecanoyl, iso-C17)  (cytoplasm)
   Genes: PSF113_RS33075

122. Glycerol-3-Phosphate Dehydrogenase (NAD), EC 1.1.1.94
   Glycerol 3-phosphate + NAD+ <=> Dihydroxyacetone phosphate + H+ + NADH  (cytoplasm)
   Genes: PSF113_RS51845

123. glycerol-3-phosphate dehydrogenase (NADP), EC 1.1.1.94
   Glycerol 3-phosphate + NADP+ => Dihydroxyacetone phosphate + H+ + NADPH  (cytoplasm)
   Genes: PSF113_RS51845

124. glycerol-3-phosphate dehydrogenase (ubiquinone-8), EC 1.1.99.5
   Glycerol 3-phosphate + Ubiquinone-8 => Dihydroxyacetone phosphate + Ubiquinol-8  (cytoplasm)
   Genes: PSF113_RS53680

125. glycerol-3-phosphate dehydrogenase (menaquinone-8), EC 1.1.99.5
   Glycerol 3-phosphate + Menaquinone 8 => Dihydroxyacetone phosphate + Menaquinol 8  (cytoplasm)
   Genes: PSF113_RS53680

126. glycerol-3-phosphate dehydrogenase (demethylmenaquinone-8), EC 1.1.99.5
   2-Demethylmenaquinone 8 + Glycerol 3-phosphate => 2-Demethylmenaquinol 8 + Dihydroxyacetone phosphate  (cytoplasm)
   Genes: PSF113_RS53680

127. glycerol 3 phosphate dehydrogenase FAD irreversible
   FAD + Glycerol 3-phosphate => Dihydroxyacetone phosphate + FADH2  (cytoplasm)
   Genes: PSF113_RS53680

128. Phosphatidylserine syntase (n-C14:0), EC 2.7.8.8
   CDP-1,2-ditetradecanoylglycerol + L-serine => CMP + H+ + phosphatidylserine (ditetradecanoyl, n-C14:0)  (cytoplasm)
   Genes: PSF113_RS44780 or PSF113_RS55640

129. Phosphatidylserine decarboxylase (n-C14:0), EC 4.1.1.65
   H+ + phosphatidylserine (ditetradecanoyl, n-C14:0) => CO2 + phosphatidylethanolamine (ditetradecanoyl, n-C14:0)  (cytoplasm)
   Genes: PSF113_RS33075

130. 6-carboxyhexanoate-CoA ligase, EC 6.2.1.14
   ATP + CoA + Pimelate => AMP + Pimeloyl-CoA + Diphosphate  (cytoplasm)

131. diacylglycerol kinase (n-C12:0), EC 2.7.1.107
   1,2-Diacyl-sn-glycerol (didodecanoyl, n-C12:0) + ATP => ADP + H+ + 1,2-didodecanoyl-sn-glycerol 3-phosphate  (cytoplasm)
   Genes: PSF113_RS36400

132. diacylglycerol kinase (n-C14:0), EC 2.7.1.107
   1,2-Diacyl-sn-glycerol (ditetradecanoyl, n-C14:0) + ATP => ADP + H+ + 1,2-ditetradecanoyl-sn-glycerol 3-phosphate  (cytoplasm)
   Genes: PSF113_RS36400

133. diacylglycerol kinase (n-C14:1), EC 2.7.1.107
   1,2-Diacyl-sn-glycerol (ditetradec-7-enoyl, n-C14:1) + ATP => ADP + H+ + 1,2-ditetradec-7-enoyl-sn-glycerol 3-phosphate  (cytoplasm)
   Genes: PSF113_RS36400

134. diacylglycerol kinase (n-C16:0), EC 2.7.1.107
   1,2-Diacyl-sn-glycerol (dihexadecanoyl, n-C16:0) + ATP => ADP + H+ + 1,2-dihexadecanoyl-sn-glycerol 3-phosphate  (cytoplasm)
   Genes: PSF113_RS36400

135. diacylglycerol kinase (n-C16:1), EC 2.7.1.107
   1,2-Diacyl-sn-glycerol (dihexadec-9-enoyl, n-C16:1) + ATP => ADP + H+ + 1,2-dihexadec-9-enoyl-sn-glycerol 3-phosphate  (cytoplasm)
   Genes: PSF113_RS36400

136. diacylglycerol kinase (n-C18:0), EC 2.7.1.107
   1,2-Diacyl-sn-glycerol (dioctadecanoyl, n-C18:0) + ATP => ADP + H+ + 1,2-dioctadecanoyl-sn-glycerol 3-phosphate  (cytoplasm)
   Genes: PSF113_RS36400

137. diacylglycerol kinase (n-C18:1), EC 2.7.1.107
   1,2-Diacyl-sn-glycerol (dioctadec-11-enoyl, n-C18:1) + ATP => ADP + H+ + 1,2-dioctadec-11-enoyl-sn-glycerol 3-phosphate  (cytoplasm)
   Genes: PSF113_RS36400

138. Glycerophosphodiester Phosphodiesterase (Glycerophosphocholine), EC 3.1.4.2, 3.1.4.46
   sn-Glycero-3-phosphocholine + H2O => Choline + Glycerol 3-phosphate + H+  (cytoplasm)
   Genes: PSF113_RS53355 or PSF113_RS50535

139. anteisoheptadecanoyl-Diacylglycerol kinase, EC 2.7.1.107
   1,2-Dianteisoheptadecanoyl-sn-glycerol + ATP => ADP + H+ + 1,2-dianteisoheptadecanoyl-sn-glycerol 3-phosphate (14-methyl-hexadecanoyl, anteiso-C17)  (cytoplasm)
   Genes: PSF113_RS36400

140. anteisopentadecanoyl-Diacylglycerol kinase, EC 2.7.1.107
   1,2-Dianteisopentadecanoyl-sn-glycerol + ATP => ADP + H+ + 1,2-dianteisopentadecanoyl-sn-glycerol 3-phosphate (12-methyl-tetradecanoyl, anteiso-C15)  (cytoplasm)
   Genes: PSF113_RS36400

141. isoheptadecanoyl-Diacylglycerol kinase, EC 2.7.1.107
   1,2-Diisoheptadecanoyl-sn-glycerol + ATP => ADP + H+ + 1,2-diisoheptadecanoyl-sn-glycerol 3-phosphate (15-methyl-hexadecanoyl, iso-C17)  (cytoplasm)
   Genes: PSF113_RS36400

142. isohexadecanoyl-Diacylglycerol kinase, EC 2.7.1.107
   1,2-Diisohexadecanoyl-sn-glycerol + ATP => ADP + H+ + 1,2-diisohexadecanoyl-sn-glycerol 3-phosphate (14-methyl-pentadecanoyl, iso-C16)  (cytoplasm)
   Genes: PSF113_RS36400

143. isopentadecanoyl-Diacylglycerol kinase, EC 2.7.1.107
   1,2-Diisopentadecanoyl-sn-glycerol + ATP => ADP + H+ + 1,2-diisopentadecanoyl-sn-glycerol 3-phosphate (13-methyl-tetradecanoyl, iso-C15)  (cytoplasm)
   Genes: PSF113_RS36400

144. isotetradecanoyl-Diacylglycerol kinase, EC 2.7.1.107
   1,2-Diisotetradecanoyl-sn-glycerol + ATP => ADP + H+ + 1,2-diisotetradecanoyl-sn-glycerol 3-phosphate (12-methyl-tridecanoyl, iso-C14)  (cytoplasm)
   Genes: PSF113_RS36400

145. Lysophospholipase L1 (2-acylglycerophosphoethanolamine, n-C12:0), EC 3.1.1.5
   1-Acyl-sn-glycero-3-phosphoethanolamine (n-C12:0) + H2O => laurate + sn-Glycero-3-phosphoethanolamine + H+  (cytoplasm)
   Genes: PSF113_RS36910 or PSF113_RS48625 or PSF113_RS58740 or PSF113_RS48080

146. Glycerophosphodiester phosphodiesterase (Glycerophosphoethanolamine), EC 3.1.4.46
   sn-Glycero-3-phosphoethanolamine + H2O => Ethanolamine + Glycerol 3-phosphate + H+  (cytoplasm)
   Genes: PSF113_RS53355 or PSF113_RS50535

147. Lysophospholipase L1 (2-acylglycerophosphoethanolamine, n-C14:0), EC 3.1.1.5
   1-Acyl-sn-glycero-3-phosphoethanolamine (n-C14:0) + H2O => sn-Glycero-3-phosphoethanolamine + H+ + tetradecanoate (n-C14:0)  (cytoplasm)
   Genes: PSF113_RS36910 or PSF113_RS48080 or PSF113_RS58740 or PSF113_RS48625

148. Lysophospholipase L1 (2-acylglycerophosphoethanolamine, n-C14:1), EC 3.1.1.5
   1-Acyl-sn-glycero-3-phosphoethanolamine (n-C14:1) + H2O => sn-Glycero-3-phosphoethanolamine + H+ + tetradecenoate (n-C14:1)  (cytoplasm)
   Genes: PSF113_RS36910 or PSF113_RS58740 or PSF113_RS48625 or PSF113_RS48080

149. Lysophospholipase L1 (2-acylglycerophosphoethanolamine, n-C16:0), EC 3.1.1.5
   1-Acyl-sn-glycero-3-phosphoethanolamine (n-C16:0) + H2O => sn-Glycero-3-phosphoethanolamine + H+ + Hexadecanoate (n-C16:0)  (cytoplasm)
   Genes: PSF113_RS36910 or PSF113_RS48080 or PSF113_RS58740 or PSF113_RS48625

150. Lysophospholipase L1 (2-acylglycerophosphoethanolamine, n-C16:1), EC 3.1.1.5
   1-Acyl-sn-glycero-3-phosphoethanolamine (n-C16:1) + H2O => sn-Glycero-3-phosphoethanolamine + H+ + Hexadecenoate (n-C16:1)  (cytoplasm)
   Genes: PSF113_RS48080 or PSF113_RS48625 or PSF113_RS58740 or PSF113_RS36910

151. Lysophospholipase L1 (2-acylglycerophosphoethanolamine, n-C18:0), EC 3.1.1.5
   1-Acyl-sn-glycero-3-phosphoethanolamine (n-C18:0) + H2O => sn-Glycero-3-phosphoethanolamine + H+ + octadecanoate (n-C18:0)  (cytoplasm)
   Genes: PSF113_RS48080 or PSF113_RS58740 or PSF113_RS48625 or PSF113_RS36910

152. Lysophospholipase L1 (2-acylglycerophosphoethanolamine, n-C18:1), EC 3.1.1.5
   1-Acyl-sn-glycero-3-phosphoethanolamine (n-C18:1) + H2O => sn-Glycero-3-phosphoethanolamine + H+ + octadecenoate (n-C18:1)  (cytoplasm)
   Genes: PSF113_RS36910 or PSF113_RS48080 or PSF113_RS48625 or PSF113_RS58740

153. Lysophospholipase L1 (2-acylglycerophosphoglycerol, n-C12:0), EC 3.1.1.5
   1-Acyl-sn-glycero-3-phosphoglycerol (n-C12:0) + H2O => laurate + Glycerophosphoglycerol + H+  (cytoplasm)
   Genes: PSF113_RS48080 or PSF113_RS48625 or PSF113_RS58740 or PSF113_RS36910

154. Glycerophosphodiester phosphodiesterase (Glycerophosphoglycerol), EC 3.1.4.46
   Glycerophosphoglycerol + H2O => Glycerol 3-phosphate + Glycerol + H+  (cytoplasm)
   Genes: PSF113_RS50535 or PSF113_RS53355

155. Lysophospholipase L1 (2-acylglycerophosphoglycerol, n-C14:0), EC 3.1.1.5
   1-Acyl-sn-glycero-3-phosphoglycerol (n-C14:0) + H2O => Glycerophosphoglycerol + H+ + tetradecanoate (n-C14:0)  (cytoplasm)
   Genes: PSF113_RS48080 or PSF113_RS48625 or PSF113_RS58740 or PSF113_RS36910

156. Lysophospholipase L1 (2-acylglycerophosphoglycerol, n-C14:1), EC 3.1.1.5
   1-Acyl-sn-glycero-3-phosphoglycerol (n-C14:1) + H2O => Glycerophosphoglycerol + H+ + tetradecenoate (n-C14:1)  (cytoplasm)
   Genes: PSF113_RS36910 or PSF113_RS48625 or PSF113_RS58740 or PSF113_RS48080

157. Lysophospholipase L1 (2-acylglycerophosphoglycerol, n-C16:0), EC 3.1.1.5
   1-Acyl-sn-glycero-3-phosphoglycerol (n-C16:0) + H2O => Glycerophosphoglycerol + H+ + Hexadecanoate (n-C16:0)  (cytoplasm)
   Genes: PSF113_RS48080 or PSF113_RS48625 or PSF113_RS58740 or PSF113_RS36910

158. Lysophospholipase L1 (2-acylglycerophosphoglycerol, n-C16:1), EC 3.1.1.5
   1-Acyl-sn-glycero-3-phosphoglycerol (n-C16:1) + H2O => Glycerophosphoglycerol + H+ + Hexadecenoate (n-C16:1)  (cytoplasm)
   Genes: PSF113_RS36910 or PSF113_RS48080 or PSF113_RS48625 or PSF113_RS58740

159. Lysophospholipase L1 (2-acylglycerophosphoglycerol, n-C18:0), EC 3.1.1.5
   1-Acyl-sn-glycero-3-phosphoglycerol (n-C18:0) + H2O => Glycerophosphoglycerol + H+ + octadecanoate (n-C18:0)  (cytoplasm)
   Genes: PSF113_RS48625 or PSF113_RS58740 or PSF113_RS48080 or PSF113_RS36910

160. Lysophospholipase L1 (2-acylglycerophosphoglycerol, n-C18:1), EC 3.1.1.5
   1-Acyl-sn-glycero-3-phosphoglycerol (n-C18:1) + H2O => Glycerophosphoglycerol + H+ + octadecenoate (n-C18:1)  (cytoplasm)
   Genes: PSF113_RS58740 or PSF113_RS48625 or PSF113_RS48080 or PSF113_RS36910

161. Lysophospholipase L2 (2-acylglycerophosphotidate, n-C12:0), EC 3.1.1.5
   2-dodecanoyl-sn-glycerol 3-phosphate + H2O => laurate + Glycerol 3-phosphate + 2 H+  (cytoplasm)
   Genes: PSF113_RS36910 or PSF113_RS48080 or PSF113_RS58740 or PSF113_RS48625

162. Lysophospholipase L2 (2-acylglycerophosphotidate, n-C14:0), EC 3.1.1.5
   2-tetradecanoyl-sn-glycerol 3-phosphate + H2O => Glycerol 3-phosphate + 2 H+ + tetradecanoate (n-C14:0)  (cytoplasm)
   Genes: PSF113_RS48080 or PSF113_RS48625 or PSF113_RS58740 or PSF113_RS36910

163. Lysophospholipase L2 (2-acylglycerophosphotidate, n-C14:1), EC 3.1.1.5
   2-tetradec-7-enoyl-sn-glycerol 3-phosphate + H2O => Glycerol 3-phosphate + 2 H+ + tetradecenoate (n-C14:1)  (cytoplasm)
   Genes: PSF113_RS48625 or PSF113_RS58740 or PSF113_RS48080 or PSF113_RS36910

164. Lysophospholipase L2 (2-acylglycerophosphotidate, n-C16:0), EC 3.1.1.5
   2-hexadecanoyl-sn-glycerol 3-phosphate + H2O => Glycerol 3-phosphate + 2 H+ + Hexadecanoate (n-C16:0)  (cytoplasm)
   Genes: PSF113_RS58740 or PSF113_RS48625 or PSF113_RS48080 or PSF113_RS36910

165. Lysophospholipase L2 (2-acylglycerophosphotidate, n-C16:1), EC 3.1.1.5
   2-hexadec-9-enoyl-sn-glycerol 3-phosphate + H2O => Glycerol 3-phosphate + 2 H+ + Hexadecenoate (n-C16:1)  (cytoplasm)
   Genes: PSF113_RS48080 or PSF113_RS58740 or PSF113_RS48625 or PSF113_RS36910

166. Lysophospholipase L2 (2-acylglycerophosphotidate, n-C18:0), EC 3.1.1.5
   2-octadecanoyl-sn-glycerol 3-phosphate + H2O => Glycerol 3-phosphate + 2 H+ + octadecanoate (n-C18:0)  (cytoplasm)
   Genes: PSF113_RS48080 or PSF113_RS48625 or PSF113_RS58740 or PSF113_RS36910

167. Lysophospholipase L2 (2-acylglycerophosphotidate, n-C18:1), EC 3.1.1.5
   2-octadec-11-enoyl-sn-glycerol 3-phosphate + H2O => Glycerol 3-phosphate + 2 H+ + octadecenoate (n-C18:1)  (cytoplasm)
   Genes: PSF113_RS48080 or PSF113_RS58740 or PSF113_RS48625 or PSF113_RS36910

168. Lysophospholipase L2 (2-acylglycerophosphoethanolamine, n-C12:0), EC 3.1.1.5
   2-Acyl-sn-glycero-3-phosphoethanolamine (n-C12:0) + H2O => laurate + sn-Glycero-3-phosphoethanolamine + H+  (cytoplasm)
   Genes: PSF113_RS36910 or PSF113_RS58740 or PSF113_RS48625 or PSF113_RS48080

169. Lysophospholipase L2 (2-acylglycerophosphoethanolamine, n-C14:0), EC 3.1.1.5
   2-Acyl-sn-glycero-3-phosphoethanolamine (n-C14:0) + H2O => sn-Glycero-3-phosphoethanolamine + H+ + tetradecanoate (n-C14:0)  (cytoplasm)
   Genes: PSF113_RS36910 or PSF113_RS48080 or PSF113_RS48625 or PSF113_RS58740

170. Lysophospholipase L2 (2-acylglycerophosphoethanolamine, n-C14:1), EC 3.1.1.5
   2-Acyl-sn-glycero-3-phosphoethanolamine (n-C14:1) + H2O => sn-Glycero-3-phosphoethanolamine + H+ + tetradecenoate (n-C14:1)  (cytoplasm)
   Genes: PSF113_RS48080 or PSF113_RS58740 or PSF113_RS48625 or PSF113_RS36910

171. Lysophospholipase L2 (2-acylglycerophosphoethanolamine, n-C16:0), EC 3.1.1.5
   2-Acyl-sn-glycero-3-phosphoethanolamine (n-C16:0) + H2O => sn-Glycero-3-phosphoethanolamine + H+ + Hexadecanoate (n-C16:0)  (cytoplasm)
   Genes: PSF113_RS36910 or PSF113_RS58740 or PSF113_RS48625 or PSF113_RS48080

172. Lysophospholipase L2 (2-acylglycerophosphoethanolamine, n-C16:1), EC 3.1.1.5
   2-Acyl-sn-glycero-3-phosphoethanolamine (n-C16:1) + H2O => sn-Glycero-3-phosphoethanolamine + H+ + Hexadecenoate (n-C16:1)  (cytoplasm)
   Genes: PSF113_RS48080 or PSF113_RS48625 or PSF113_RS58740 or PSF113_RS36910

173. Lysophospholipase L2 (2-acylglycerophosphoethanolamine, n-C18:0), EC 3.1.1.5
   2-Acyl-sn-glycero-3-phosphoethanolamine (n-C18:0) + H2O => sn-Glycero-3-phosphoethanolamine + H+ + octadecanoate (n-C18:0)  (cytoplasm)
   Genes: PSF113_RS36910 or PSF113_RS58740 or PSF113_RS48625 or PSF113_RS48080

174. Lysophospholipase L2 (2-acylglycerophosphoethanolamine, n-C18:1), EC 3.1.1.5
   2-Acyl-sn-glycero-3-phosphoethanolamine (n-C18:1) + H2O => sn-Glycero-3-phosphoethanolamine + H+ + octadecenoate (n-C18:1)  (cytoplasm)
   Genes: PSF113_RS48625 or PSF113_RS58740 or PSF113_RS48080 or PSF113_RS36910

175. Lysophospholipase L2 (2-acylglycerophosphoglycerol, n-C12:0), EC 3.1.1.5
   2-Acyl-sn-glycero-3-phosphoglycerol (n-C12:0) + H2O => laurate + Glycerophosphoglycerol + H+  (cytoplasm)
   Genes: PSF113_RS36910 or PSF113_RS48080 or PSF113_RS48625 or PSF113_RS58740

176. Lysophospholipase L2 (2-acylglycerophosphoglycerol, n-C14:0), EC 3.1.1.5
   2-Acyl-sn-glycero-3-phosphoglycerol (n-C14:0) + H2O => Glycerophosphoglycerol + H+ + tetradecanoate (n-C14:0)  (cytoplasm)
   Genes: PSF113_RS48625 or PSF113_RS58740 or PSF113_RS48080 or PSF113_RS36910

177. Lysophospholipase L2 (2-acylglycerophosphoglycerol, n-C14:1), EC 3.1.1.5
   2-Acyl-sn-glycero-3-phosphoglycerol (n-C14:1) + H2O => Glycerophosphoglycerol + H+ + tetradecenoate (n-C14:1)  (cytoplasm)
   Genes: PSF113_RS36910 or PSF113_RS48625 or PSF113_RS58740 or PSF113_RS48080

178. Lysophospholipase L2 (2-acylglycerophosphoglycerol, n-C16:0), EC 3.1.1.5
   2-Acyl-sn-glycero-3-phosphoglycerol (n-C16:0) + H2O => Glycerophosphoglycerol + H+ + Hexadecanoate (n-C16:0)  (cytoplasm)
   Genes: PSF113_RS48625 or PSF113_RS58740 or PSF113_RS48080 or PSF113_RS36910

179. Lysophospholipase L2 (2-acylglycerophosphoglycerol, n-C16:1), EC 3.1.1.5
   2-Acyl-sn-glycero-3-phosphoglycerol (n-C16:1) + H2O => Glycerophosphoglycerol + H+ + Hexadecenoate (n-C16:1)  (cytoplasm)
   Genes: PSF113_RS48625 or PSF113_RS58740 or PSF113_RS48080 or PSF113_RS36910

180. Lysophospholipase L2 (2-acylglycerophosphoglycerol, n-C18:0), EC 3.1.1.5
   2-Acyl-sn-glycero-3-phosphoglycerol (n-C18:0) + H2O => Glycerophosphoglycerol + H+ + octadecanoate (n-C18:0)  (cytoplasm)
   Genes: PSF113_RS36910 or PSF113_RS58740 or PSF113_RS48625 or PSF113_RS48080

181. Lysophospholipase L2 (2-acylglycerophosphoglycerol, n-C18:1), EC 3.1.1.5
   2-Acyl-sn-glycero-3-phosphoglycerol (n-C18:1) + H2O => Glycerophosphoglycerol + H+ + octadecenoate (n-C18:1)  (cytoplasm)
   Genes: PSF113_RS36910 or PSF113_RS58740 or PSF113_RS48625 or PSF113_RS48080